MapMan bin: Chromatin organisation > DNA methylation > RNA-independent DNA methylation > BRAT1-BRP1 anti-silencing regulator complex > component BRP1
Species: Selaginella moellendorffii
Database: MapMan bin assignment (PLAZA 5.0)
Identifier: 12.5.2.6.2
Parent bin: Chromatin organisation > DNA methylation > RNA-independent DNA methylation > BRAT1-BRP1 anti-silencing regulator complex

Genes assigned to this bin (1):
- SMO116G0360
